Ectoine biosynthesis in Micrococcus cohnii

Class: Amine and polyamine biosynthesis. Proteins placed by automatic annotation (unreviewed entries).

Sub-pathway: L-ectoine from L-aspartate 4-semialdehyde
Step 3 of 3: ectoine synthase (EC 4.2.1.108). Genes: HDA30_001976 (A0A7W7GQJ1)
  (2S)-4-acetamido-2-aminobutanoate = L-ectoine + H2O [RHEA:17281]
